S-adenosyl-L-methionine biosynthesis in Sporisorium graminicola

Class: Amino-acid biosynthesis. Proteins placed by automatic annotation (unreviewed entries).

Sub-pathway: S-adenosyl-L-methionine from L-methionine
Step 1 of 1: methionine adenosyltransferase (EC 2.5.1.6). Genes: EX895_002563 (A0A4U7KV86)
  L-methionine + ATP + H2O = S-adenosyl-L-methionine + phosphate + diphosphate [RHEA:21080]
